Organism: Mus musculus (translated from human by orthology)
Evidence: text mining, prediction, high-throughput screens or automatic expansion of pathway diagrams; not curated as such by hand

Text-mined or predicted regulation:
- Tbp (TATA-box-binding protein) induces transcription of [this gene product] [ExTRI; PMID 10672904, 8058785, 9203586]
- Esr1 (Estrogen receptor) induces transcription of [this gene product] [ExTRI; PMID 22927007, 24374826]
- Hif1a (Hypoxia-inducible factor 1-alpha) induces transcription of [this gene product] [GEREDB; PMID 18400834, 18588890]
- Ubtf induces transcription of [this gene product] [ExTRI; PMID 15970593, 3708692]
- Foxo3 (Forkhead box protein O3) induces transcription of [this gene product] [GEREDB; PMID 18063811]
- Mafb (Transcription factor MafB) induces transcription of [this gene product] [ExTRI; PMID 22961837]
- Nr3c1 (Glucocorticoid receptor) represses transcription of [this gene product] [GEREDB; PMID 18174358]
- Nr4a2 (Nuclear receptor subfamily 4 group A member 2) represses transcription of [this gene product] [GEREDB; PMID 17283078]
- Transcription factors without a cited paper, each regulates transcription of [this gene product]: Ctcf, Stat1 [PAZAR, DoRothEA confidence D]; Etv4, Fli1 [RegNetwork, TRED, DoRothEA confidence D]

Target: Mmp3
Identifier: Q922W6